# Terpenoid backbone biosynthesis - Rickettsiales endosymbiont of Stachyamoeba lipophora
KEGG pathway ren00900
Organism: Rickettsiales endosymbiont of Stachyamoeba lipophora (Prokaryotes > Bacteria > Alphaproteobacteria > unclassified Rickettsiales)
Projected from a reference pathway through KEGG orthologs, so not all of it need apply to this organism.
Class: Metabolism > Metabolism of terpenoids and polyketides

Terpenoids, also known as isoprenoids, are a large class of natural products consisting of isoprene (C5) units. There are two biosynthetic pathways, the mevalonate pathway and the non-mevalonate pathway or the MEP/DOXP pathway, for the terpenoid building blocks: isopentenyl diphosphate (IPP) and dimethylallyl diphosphate (DMAPP). The action of prenyltransferases then generates higher-order building blocks: geranyl diphosphate (GPP), farsenyl diphosphate (FPP), and geranylgeranyl diphosphate (GGPP), which are the precursors of monoterpenoids (C10), sesquiterpenoids (C15), and diterpenoids (C20), respectively. Condensation of these building blocks gives rise to the precursors of sterols (C30) and carotenoids (C40). The MEP/DOXP pathway is absent in higher animals and fungi, but in green plants the MEP/DOXP and mevalonate pathways co-exist in separate cellular compartments. The MEP/DOXP pathway, operating in the plastids, is responsible for the formation of essential oil monoterpenes and linalyl acetate, some sesquiterpenes, diterpenes, and carotenoids and phytol. The mevalonate pathway, operating in the cytosol, gives rise to triterpenes, sterols, and most sesquiterpenes.

[C5 isoprenoid biosynthesis, non-mevalonate pathway (module M00096, partly present)]
1. D-Glyceraldehyde 3-phosphate + Pyruvate <=> 1-Deoxy-D-xylulose 5-phosphate. Pyruvate + D-Glyceraldehyde 3-phosphate <=> 1-Deoxy-D-xylulose 5-phosphate + CO2 (R05636, EC 2.2.1.7). Catalysed by 1-deoxy-D-xylulose-5-phosphate synthase: EF513_05680.
2. 1-Deoxy-D-xylulose 5-phosphate => 2-C-Methyl-D-erythritol 4-phosphate. 2-C-Methyl-D-erythritol 4-phosphate + NADP+ <=> 1-Deoxy-D-xylulose 5-phosphate + NADPH + H+ (R05688, EC 1.1.1.267). Catalysed by 1-deoxy-D-xylulose-5-phosphate reductoisomerase: EF513_00695.
3. 2-C-Methyl-D-erythritol 4-phosphate => 4-(Cytidine 5'-diphospho)-2-C-methyl-D-erythritol. 2-C-Methyl-D-erythritol 4-phosphate + CTP <=> 4-(Cytidine 5'-diphospho)-2-C-methyl-D-erythritol + Diphosphate (R05633, EC 2.7.7.60). Catalysed by 2-C-methyl-D-erythritol 4-phosphate cytidylyltransferase / 2-C-methyl-D-erythritol 2,4-cyclodiphosphate synthase: ispF (EF513_03780).
4. 4-(Cytidine 5'-diphospho)-2-C-methyl-D-erythritol => 2-Phospho-4-(cytidine 5'-diphospho)-2-C-methyl-D-erythritol. 4-(Cytidine 5'-diphospho)-2-C-methyl-D-erythritol + ATP <=> 2-Phospho-4-(cytidine 5'-diphospho)-2-C-methyl-D-erythritol + ADP (R05634, EC 2.7.1.148). Catalysed by 4-diphosphocytidyl-2-C-methyl-D-erythritol kinase: EF513_00425.
5. 2-Phospho-4-(cytidine 5'-diphospho)-2-C-methyl-D-erythritol => 2-C-Methyl-D-erythritol 2,4-cyclodiphosphate. 2-Phospho-4-(cytidine 5'-diphospho)-2-C-methyl-D-erythritol <=> 2-C-Methyl-D-erythritol 2,4-cyclodiphosphate + CMP (R05637, EC 4.6.1.12). Catalysed by 2-C-methyl-D-erythritol 4-phosphate cytidylyltransferase / 2-C-methyl-D-erythritol 2,4-cyclodiphosphate synthase: ispF.
6. 2-C-Methyl-D-erythritol 2,4-cyclodiphosphate => 1-Hydroxy-2-methyl-2-butenyl 4-diphosphate. 2-C-Methyl-D-erythritol 2,4-cyclodiphosphate + 2 Reduced ferredoxin <=> 1-Hydroxy-2-methyl-2-butenyl 4-diphosphate + H2O + 2 Oxidized ferredoxin (R08689, EC 1.17.7.1). Catalysed by (E)-4-hydroxy-3-methylbut-2-enyl-diphosphate synthase: EF513_02325. Alternatively: 1-Hydroxy-2-methyl-2-butenyl 4-diphosphate + H2O + Oxidized flavodoxin <=> 2-C-Methyl-D-erythritol 2,4-cyclodiphosphate + Reduced flavodoxin (R10859, EC 1.17.7.3). Catalysed by (E)-4-hydroxy-3-methylbut-2-enyl-diphosphate synthase: EF513_02325.
7. 1-Hydroxy-2-methyl-2-butenyl 4-diphosphate => Isopentenyl diphosphate. 1-Hydroxy-2-methyl-2-butenyl 4-diphosphate + 2 Reduced ferredoxin + 2 H+ <=> Isopentenyl diphosphate + 2 Oxidized ferredoxin + H2O (R05884, EC 1.17.7.4). Catalysed by 4-hydroxy-3-methylbut-2-en-1-yl diphosphate reductase: EF513_00855.
8. Isopentenyl diphosphate <=> Dimethylallyl diphosphate. Reaction R01123. No gene is listed for this step.

[C10-C20 isoprenoid biosynthesis, bacteria (module M00364, partly present)]
1. Dimethylallyl diphosphate + Isopentenyl diphosphate => Geranyl diphosphate. Dimethylallyl diphosphate + Isopentenyl diphosphate <=> Diphosphate + Geranyl diphosphate (R01658, EC 2.5.1.1). Catalysed by farnesyl diphosphate synthase: EF513_05370.
2. Geranyl diphosphate + Isopentenyl diphosphate => trans,trans-Farnesyl diphosphate. Geranyl diphosphate + Isopentenyl diphosphate <=> Diphosphate + trans,trans-Farnesyl diphosphate (R02003, EC 2.5.1.10). Catalysed by farnesyl diphosphate synthase: EF513_05370.
3. trans,trans-Farnesyl diphosphate + Isopentenyl diphosphate => Geranylgeranyl diphosphate. Reaction R02061. No gene is listed for this step.

[Further reactions]
- Acetyl-CoA <=> Acetoacetyl-CoA. 2 Acetyl-CoA <=> CoA + Acetoacetyl-CoA (R00238, EC 2.3.1.9). Catalysed by acetyl-CoA C-acetyltransferase: EF513_01805.
- 1-Hydroxy-2-methyl-2-butenyl 4-diphosphate => Dimethylallyl diphosphate. Dimethylallyl diphosphate + 2 Oxidized ferredoxin + H2O <=> 1-Hydroxy-2-methyl-2-butenyl 4-diphosphate + 2 Reduced ferredoxin + 2 H+ (R08210, EC 1.17.7.4). Catalysed by 4-hydroxy-3-methylbut-2-en-1-yl diphosphate reductase: EF513_00855.
- trans,trans-Farnesyl diphosphate => di-trans,poly-cis-Undecaprenyl diphosphate. trans,trans-Farnesyl diphosphate + 8 Isopentenyl diphosphate <=> di-trans,poly-cis-Undecaprenyl diphosphate + 8 Diphosphate (R06447, EC 2.5.1.31). Catalysed by undecaprenyl diphosphate synthase: uppS (EF513_00680).
- trans,trans-Farnesyl diphosphate => all-trans-Octaprenyl diphosphate. trans,trans-Farnesyl diphosphate + 5 Isopentenyl diphosphate <=> all-trans-Octaprenyl diphosphate + 5 Diphosphate (R09248, EC 2.5.1.90). Catalysed by octaprenyl-diphosphate synthase: EF513_00135.

[Compounds on the reference map, across all species]
Pyruvate; Acetyl-CoA; D-Glyceraldehyde 3-phosphate; Isopentenyl diphosphate; Dimethylallyl diphosphate; Acetoacetyl-CoA; Geranyl diphosphate; Geranylgeranyl diphosphate; (S)-3-Hydroxy-3-methylglutaryl-CoA; (R)-Mevalonate; trans,trans-Farnesyl diphosphate; (R)-5-Phosphomevalonate; (2E,6E)-Farnesol; (R)-5-Diphosphomevalonate; all-trans-Hexaprenyl diphosphate; cis-1,4-Polyisoprene; 2-trans,6-trans-Farnesal; all-trans-Nonaprenyl diphosphate; all-trans-Octaprenyl diphosphate; all-trans-Heptaprenyl diphosphate; Protein C-terminal S-farnesyl-L-cysteine; di-trans,poly-cis-Undecaprenyl diphosphate; Protein C-terminal S-farnesyl-L-cysteine methyl ester; Phytyl diphosphate; ditrans,polycis-Polyprenyl diphosphate; Polyprenol; 2-C-Methyl-D-erythritol 4-phosphate; 4-(Cytidine 5'-diphospho)-2-C-methyl-D-erythritol; 2-Phospho-4-(cytidine 5'-diphospho)-2-C-methyl-D-erythritol; 1-Deoxy-D-xylulose 5-phosphate; 2-C-Methyl-D-erythritol 2,4-cyclodiphosphate; 1-Hydroxy-2-methyl-2-butenyl 4-diphosphate; Isoprene; 2-cis,6-trans-Farnesyl diphosphate; all-trans-Decaprenyl diphosphate; trans,octacis-Decaprenyl diphosphate; Farnesylcysteine; 2-cis,6-cis-Farnesyl diphosphate; tritrans,heptacis-Undecaprenyl diphosphate; trans,polycis-Polyprenyl diphosphate; S-Farnesyl protein; trans,trans-Farnesyl phosphate; Isopentenyl phosphate; (R)-Mevalonate 3-phosphate; (R)-Mevalonate 3,5-bisphosphate; trans-Anhydromevalonate 5-phosphate

[Related pathways]
- Glycolysis / Gluconeogenesis; Ubiquinone and other terpenoid-quinone biosynthesis; Cysteine and methionine metabolism
